# Photosynthesis > photophosphorylation > cytochrome b6/f complex > assembly > CCB cytochrome b6 maturation system (system IV) > assembly factor (CCB3)

Organism: Manihot esculenta
Source: MapMan bin assignment (MapMan store resource 540)

Genes assigned to this bin (2):
- manes.07g111600
- LOC110623857 (protein COFACTOR ASSEMBLY OF COMPLEX C SUBUNIT B CCB3, chloroplastic)

Identifier: 1.1.2.9.1.3
Parent bin: Photosynthesis > photophosphorylation > cytochrome b6/f complex > assembly > CCB cytochrome b6 maturation system (system IV)
